Tetrahydrofolate biosynthesis in Micromonospora inositola

Class: Cofactor biosynthesis. Proteins placed by automatic annotation (unreviewed entries).

Sub-pathway: 2-amino-4-hydroxy-6-hydroxymethyl-7,8-dihydropteridine diphosphate from 7,8-dihydroneopterin triphosphate
Step 3 of 4: dihydroneopterin aldolase (EC 4.1.2.25). Genes: GA0070613_2190 (A0A1C5I2Y5)
  7,8-dihydroneopterin = 6-hydroxymethyl-7,8-dihydropterin + glycolaldehyde [RHEA:10540]
Step 4 of 4: 2-amino-4-hydroxy-6-hydroxymethyldihydropteridine diphosphokinase (EC 2.7.6.3). Genes: GA0070613_2191 (A0A1C5I306)
  6-hydroxymethyl-7,8-dihydropterin + ATP = (7,8-dihydropterin-6-yl)methyl diphosphate + AMP + H(+) [RHEA:11412]

Sub-pathway: 7,8-dihydrofolate from 2-amino-4-hydroxy-6-hydroxymethyl-7,8-dihydropteridine diphosphate and 4-aminobenzoate
Step 1 of 2: dihydropteroate synthase (EC 2.5.1.15). Genes: GA0070613_2189 (A0A1C5I2X8)
  (7,8-dihydropterin-6-yl)methyl diphosphate + 4-aminobenzoate = 7,8-dihydropteroate + diphosphate [RHEA:19949]

Not placed at a step:
Other members. Genes: GA0070613_1202 (A0A1C5HDZ8)
